Pectin degradation in Alteromonas confluentis

Class: Glycan metabolism. Proteins placed by automatic annotation (unreviewed entries).

Sub-pathway: 2-dehydro-3-deoxy-D-gluconate from pectin
Step 1 of 5: pectinesterase (EC 3.1.1.11). Genes: BFC18_09165 (A0A1E7ZCX9)
  [(1->4)-alpha-D-galacturonosyl methyl ester](n) + n H2O = [(1->4)-alpha-D-galacturonosyl](n) + n methanol + n H(+) [RHEA:22380]
Step 4 of 5: 5-dehydro-4-deoxy-D-glucuronate isomerase (EC 5.3.1.17). Genes: kduI (BFC18_13865, A0A1E7Z9P1)
  5-dehydro-4-deoxy-D-glucuronate = 3-deoxy-D-glycero-2,5-hexodiulosonate [RHEA:23896]
